EMBL GEMs Streptomyces coelicolor A3 2: Tyrosine metabolism
Organism: Streptomyces coelicolor A3 2
6 reactions and 7 genes.
The model file names no subsystems; reactions are grouped by the subsystem or pathway that their identifiers have in BiGG, VMH, KEGG or MetaCyc, so a group may be only a fragment of its pathway.

- 3-(4-Hydroxyphenyl)pyruvate + O2 => CO2 + Homogentisate in the cytosol. 4 Hydroxyphenylpyruvateoxygen oxidoreductase (EC 1.13.11.27), encoded by NP_627153.1 or NP_627442.1.
- O2 + Homogentisate => H+ + 4 Maleylacetoacetate in the cytosol. Homogentisateoxygen 1 2 oxidoreductase  decyclizing (EC 1.13.11.5), encoded by NP_625988.1.
- 4 Maleylacetoacetate => 4 Fumarylacetoacetate in the cytosol. Maleylacetoacetate isomerase (EC 5.2.1.2), no gene assigned.
- H2O + 4 Fumarylacetoacetate => Acetoacetate + Fumarate + H+ in the cytosol. Fumarylacetoacetase (EC 3.7.1.2), encoded by NP_628742.1 or NP_630400.1.
- H2O + NAD+ + 2-Hydroxy-5-carboxymethylmuconate-Semialdehyde => 2 H+ + NADH + 5-Carboxymethyl-2-hydroxymuconate in the cytosol. 4 carboxy 2 hydroxymuconate 6 semialdehyde dehydrogenase (EC 1.2.1.60), no gene assigned.
- 2-Hydroxyhepta-2-4-dienedioate <=> 2-Oxohept-3-ene-1,7-dioate in the cytosol. 2-hydroxyhepta-2,4-diene-1,7-dioate isomerase, encoded by NP_624669.1 or NP_627079.1.

Genes: NP_627153.1, NP_627442.1, NP_628742.1, NP_630400.1, NP_625988.1, NP_624669.1, NP_627079.1